AMP biosynthesis via salvage pathway in Leptospira tipperaryensis

Class: Purine metabolism. Proteins placed by automatic annotation (unreviewed entries).

Sub-pathway: AMP from ADP
Step 1 of 1: adenylate kinase (EC 2.7.4.3). Genes: adk (A0128_15700, A0A1D7V2T5)
  AMP + ATP = 2 ADP [RHEA:12973]

Sub-pathway: AMP from adenine
Step 1 of 1: adenine phosphoribosyltransferase (EC 2.4.2.7). Genes: apt (A0128_21135, A0A1D7V3X3)
  AMP + diphosphate = 5-phospho-alpha-D-ribose 1-diphosphate + adenine [RHEA:16609]
